# Ribosome - Eleginops maclovinus (Patagonian blennie)
KEGG pathway emac03010
Organism: Eleginops maclovinus (Patagonian blennie) (Eukaryotes > Animals > Fishes > other Teleostei)
Genes are placed on KEGG's reference pathway by orthology. The organism may not use every step.
Class: Genetic Information Processing > Translation

[Genes]
  134876347: 18S ribosomal RNA [K01979]
  134876348: 18S ribosomal RNA [K01979]
  134876357: 5.8S ribosomal RNA [K01986]
  mrpl1 (134872978): large subunit ribosomal protein L1 [K02863]
  mrpl10 (134870383): large subunit ribosomal protein L10 [K02864]
  rpl10a (134867623): large subunit ribosomal protein L10Ae [K02865]
  rpl10 (134880260): large subunit ribosomal protein L10e [K02866]
  mrpl11 (134859453): large subunit ribosomal protein L11 [K02867]
  rpl11 (134875370): large subunit ribosomal protein L11e [K02868]
  rpl12 (134863582): large subunit ribosomal protein L12e [K02870]
  rpl13 (134863364): large subunit ribosomal protein L13e [K02873]
  rpl14 (134874942): large subunit ribosomal protein L14e [K02875]
  mrpl15 (134883791): large subunit ribosomal protein L15 [K02876]
  rpl15 (134875093): large subunit ribosomal protein L15e [K02877]
  mrpl16 (134863030): large subunit ribosomal protein L16 [K02878]
  mrpl17 (134862066): large subunit ribosomal protein L17 [K02879]
  rpl17 (134868634): large subunit ribosomal protein L17e [K02880]
  mrpl18 (134860366): large subunit ribosomal protein L18 [K02881]
  rpl18a (134879479): large subunit ribosomal protein L18Ae [K02882]
  rpl18 (134862101): large subunit ribosomal protein L18e [K02883]
  134871363: large subunit ribosomal protein L19e [K02885]
  rpl19 (134878545): large subunit ribosomal protein L19e [K02885]
  mrpl2 (134858646): large subunit ribosomal protein L2 [K02886]
  mrpl20 (134882872): large subunit ribosomal protein L20 [K02887]
  mrpl21 (134865220): large subunit ribosomal protein L21 [K02888]
  rpl21 (134884034): large subunit ribosomal protein L21e [K02889]
  mrpl22 (134872013): large subunit ribosomal protein L22 [K02890]
  134869134: large subunit ribosomal protein L22e [K02891]
  rpl22 (134883030): large subunit ribosomal protein L22e [K02891]
  rpl22l1 (134883906): large subunit ribosomal protein L22e [K02891]
  mrpl23 (134878050): large subunit ribosomal protein L23 [K02892]
  rpl23a (134871737): large subunit ribosomal protein L23Ae [K02893]
  rpl23 (134878124): large subunit ribosomal protein L23e [K02894]
  mrpl24 (134875429): large subunit ribosomal protein L24 [K02895]
  rpl24 (134867016): large subunit ribosomal protein L24e [K02896]
  rsl24d1 (134877338): large subunit ribosomal protein L24e [K02896]
  rpl26 (134859531): large subunit ribosomal protein L26e [K02898]
  mrpl27 (134870965): large subunit ribosomal protein L27 [K02899]
  rpl27a (134881793): large subunit ribosomal protein L27Ae [K02900]
  rpl27 (134877724): large subunit ribosomal protein L27e [K02901]
  mrpl28 (134879741): large subunit ribosomal protein L28 [K02902]
  rpl28 (134868295): large subunit ribosomal protein L28e [K02903]
  rpl29 (134882665): large subunit ribosomal protein L29e [K02905]
  mrpl3 (134874461): large subunit ribosomal protein L3 [K02906]
  mrpl30 (134866934): large subunit ribosomal protein L30 [K02907]
  rpl30 (134874429): large subunit ribosomal protein L30e [K02908]
  rpl31 (134860927): large subunit ribosomal protein L31e [K02910]
  mrpl32 (134861748): large subunit ribosomal protein L32 [K02911]
  rpl32 (134864302): large subunit ribosomal protein L32e [K02912]
  mrpl33 (134881808): large subunit ribosomal protein L33 [K02913]
  mrpl34 (134866533): large subunit ribosomal protein L34 [K02914]
  rpl34 (134875614): large subunit ribosomal protein L34e [K02915]
  mrpl35 (134881620): large subunit ribosomal protein L35 [K02916]
  rpl35a (134880173): large subunit ribosomal protein L35Ae [K02917]
  mrpl36 (134874620): large subunit ribosomal protein L36 [K02919]
  rpl36 (134869436): large subunit ribosomal protein L36e [K02920]
  rpl37a (134866450): large subunit ribosomal protein L37Ae [K02921]
  rpl37 (134868785): large subunit ribosomal protein L37e [K02922]
  rpl39 (134860001): large subunit ribosomal protein L39e [K02924]
  134877476: large subunit ribosomal protein L3e [K02925]
  rpl3 (134877740): large subunit ribosomal protein L3e [K02925]
  mrpl4 (134865241): large subunit ribosomal protein L4 [K02926]
  uba52 (134869511): ubiquitin-large subunit ribosomal protein L40e [K02927]
  rpl36a (134859738): large subunit ribosomal protein L44e [K02929]
  rpl4 (134879447): large subunit ribosomal protein L4e [K02930]
  rpl6 (134873344): large subunit ribosomal protein L6e [K02934]
  mrpl12 (134877505): large subunit ribosomal protein L7/L12 [K02935]
  rpl7 (134884100): large subunit ribosomal protein L7e [K02937]
  rpl8 (134867243): large subunit ribosomal protein L8e [K02938]
  mrpl9 (134875060): large subunit ribosomal protein L9 [K02939]
  rpl9 (134864731): large subunit ribosomal protein L9e [K02940]
  rplp0 (134882835): large subunit ribosomal protein LP0 [K02941]
  rplp1 (134874723): large subunit ribosomal protein LP1 [K02942]
  134863901: large subunit ribosomal protein LP2 [K02943]
  rplp2a (134882180): large subunit ribosomal protein LP2 [K02943]
  rps10 (134883314): small subunit ribosomal protein S10e [K02947]
  mrps11 (134863183): small subunit ribosomal protein S11 [K02948]
  rps11 (134877793): small subunit ribosomal protein S11e [K02949]
  mrps12 (134862306): small subunit ribosomal protein S12 [K02950]
  rps12 (134876697): small subunit ribosomal protein S12e [K02951]
  rps13 (134875269): small subunit ribosomal protein S13e [K02953]
  mrps14 (134866521): small subunit ribosomal protein S14 [K02954]
  rps14 (134872032): small subunit ribosomal protein S14e [K02955]
  mrps15 (134861626): small subunit ribosomal protein S15 [K02956]
  rps15a (134865064): small subunit ribosomal protein S15Ae [K02957]
  rps15 (134866507): small subunit ribosomal protein S15e [K02958]
  mrps16 (134883548): small subunit ribosomal protein S16 [K02959]
  rps16 (134879481): small subunit ribosomal protein S16e [K02960]
  mrps17 (134872165): small subunit ribosomal protein S17 [K02961]
  134863751: small subunit ribosomal protein S17e [K02962]
  mrps18c (134868684): small subunit ribosomal protein S18 [K02963]
  mrps18a (134876461): small subunit ribosomal protein S18 [K02963]
  rps18 (134874757): small subunit ribosomal protein S18e [K02964]
  rps19 (134862154): small subunit ribosomal protein S19e [K02966]
  mrps2 (134868397): small subunit ribosomal protein S2 [K02967]
  rps20 (134858185): small subunit ribosomal protein S20e [K02969]
  mrps21 (134874453): small subunit ribosomal protein S21 [K02970]
  rps21 (134871609): small subunit ribosomal protein S21e [K02971]
  rps23 (134883476): small subunit ribosomal protein S23e [K02973]
  rps24 (134859102): small subunit ribosomal protein S24e [K02974]
  134882496: small subunit ribosomal protein S26e [K02976]
  rps27a (134858932): ubiquitin-40S ribosomal protein S27a [K02977]
  rps27.2 (134861885): small subunit ribosomal protein S27e [K02978]
  134870049: small subunit ribosomal protein S27e [K02978]
  rps27.1 (134874958): small subunit ribosomal protein S27e [K02978]
  rps27l (134879165): small subunit ribosomal protein S27e [K02978]
  rps28 (134866420): small subunit ribosomal protein S28e [K02979]
  rps2 (134878610): small subunit ribosomal protein S2e [K02981]
  faua (134877373): small subunit ribosomal protein S30e [K02983]
  rps3a (134864603): small subunit ribosomal protein S3Ae [K02984]
  rps3 (134880099): small subunit ribosomal protein S3e [K02985]
  rps4x (134876060): small subunit ribosomal protein S4e [K02987]
  rps5 (134875037): small subunit ribosomal protein S5e [K02989]
  mrps6 (134858825): small subunit ribosomal protein S6 [K02990]
  rps6 (134865081): 40S ribosomal protein S6 [K02991]
  mrps7 (134878087): small subunit ribosomal protein S7 [K02992]
  rps7 (134876688): small subunit ribosomal protein S7e [K02993]
  rps8a (134866054): small subunit ribosomal protein S8e [K02995]
  mrps9 (134860596): small subunit ribosomal protein S9 [K02996]
  rps9 (134861814): small subunit ribosomal protein S9e [K02997]
  rpsa (134878433): small subunit ribosomal protein SAe [K02998]
  rack1 (134860301): small ribosomal subunit protein RACK1 [K14753]
  mrpl58 (134870971): peptidyl-tRNA hydrolase ICT1, mitochondrial [K15033; EC 3.1.1.29]
  aurkaip1 (134862660): aurora kinase A-interacting protein [K16830]
  mrps22 (134879777): small subunit ribosomal protein S22 [K17401]
  mrps23 (134879783): small subunit ribosomal protein S23 [K17402]
  mrps24 (134868097): small subunit ribosomal protein S24 [K17403]
  mrps25 (134863876): small subunit ribosomal protein S25 [K17404]
  mrps26 (134881082): small subunit ribosomal protein S26 [K17405]
  mrps27 (134872971): small subunit ribosomal protein S27 [K17406]
  mrps28 (134863803): small subunit ribosomal protein S28 [K17407]
  dap3 (134861405): small subunit ribosomal protein S29 [K17408]
  mrps30 (134873136): small subunit ribosomal protein S30 [K17409]
  mrps31 (134872740): small subunit ribosomal protein S31 [K17410]
  mrps33 (134879400): small subunit ribosomal protein S33 [K17411]
  mrps34 (134877934): small subunit ribosomal protein S34 [K17412]
  mrps35 (134859764): small subunit ribosomal protein S35 [K17413]
  kgd4 (134873353): small subunit ribosomal protein S36 [K17414]
  mrpl37 (134865469): large subunit ribosomal protein L37 [K17418]
  mrpl38 (134870797): large subunit ribosomal protein L38 [K17419]
  mrpl39 (134860981): large subunit ribosomal protein L39 [K17420]
  mrpl41 (134873262): large subunit ribosomal protein L41 [K17422]
  mrpl42 (134878924): large subunit ribosomal protein L42 [K17423]
  mrpl43 (134870937): large subunit ribosomal protein L43 [K17424]
  mrpl44 (134880747): large subunit ribosomal protein L44 [K17425; EC 3.1.26.-]
  mrpl46 (134862702): large subunit ribosomal protein L46 [K17427]
  mrpl47 (134869754): large subunit ribosomal protein L47 [K17428]
  mrpl48 (134876039): large subunit ribosomal protein L48 [K17429]
  mrpl51 (134861304): large subunit ribosomal protein L51 [K17432]
  mrpl52 (134872406): large subunit ribosomal protein L52 [K17433]
  mrpl54 (134869424): large subunit ribosomal protein L54 [K17435]
  mrpl55 (134869766): large subunit ribosomal protein L55 [K17436]
  ptcd3 (134859813): pentatricopeptide repeat domain-containing protein 3 (small subunit ribosomal protein S39) [K17659]
  BW217_gr02 (30862025): mitochondrial 12S ribosomal RNA [K26191]
  BW217_gr01 (30862026): mitochondrial 16S ribosomal RNA [K26192]
